DUMP biosynthesis in Metschnikowia bicuspidata

Class: Pyrimidine metabolism. Proteins placed by automatic annotation (unreviewed entries).

Sub-pathway: dUMP from dCTP (dUTP route)
Step 2 of 2: dUTP diphosphatase (EC 3.6.1.23). Genes: METBISCDRAFT_29899 (A0A4P9ZFR9)
  dUTP + H2O = dUMP + diphosphate + H(+) [RHEA:10248]
